Pathway: Thiamine metabolism - Alloalcanivorax venustensis
KEGG pathway avj00730
Organism: Alloalcanivorax venustensis (Prokaryotes > Bacteria > other Gammaproteobacteria > Alloalcanivorax)
Projected from a reference pathway through KEGG orthologs, so not all of it need apply to this organism.
Only part of this genome's gene assignments is listed here.
Class: Metabolism > Metabolism of cofactors and vitamins

[Reactions]
  Thiamin monophosphate => Thiamin diphosphate. ATP + Thiamin monophosphate <=> ADP + Thiamin diphosphate (R00617, EC 2.7.4.16). Catalysed by thiamine-monophosphate kinase: thiL (ACMG4O_05210).
